Organism: Mimulus guttatus
Source: PlantRegMap
Method: promoter motif matches that lie in conserved elements or pass the FunTFBS conservation filter

Targets with a functional binding site (FunTFBS) (1):
Migut.B00543

Targets with a motif in a conserved element (45):
Migut.A00157, Migut.A00745, Migut.B00521, Migut.B00592, Migut.B01623, Migut.B01828, Migut.C00749, Migut.C00814, Migut.C00906, Migut.D00108, Migut.D00459, Migut.D00460, Migut.D00542, Migut.D01376, Migut.D01377, Migut.D01611, Migut.E00963, Migut.E01314, Migut.E01335, Migut.F00876, Migut.F00877, Migut.F01398, Migut.F01472, Migut.F01508, Migut.G00678,
Migut.G00730, Migut.G00912, Migut.G01215, Migut.H00232, Migut.H00392, Migut.H00501, Migut.H01148, Migut.H02471, Migut.I00074, Migut.J00330, Migut.J00653, Migut.K00230, Migut.K00258, Migut.K00259, Migut.M00755, Migut.M01685, Migut.M01840, Migut.N02977, Migut.N03040, Migut.O00213

Regulon: Migut.J01823 targets
